# Photosynthesis > photophosphorylation > cytochrome b6/f complex > apocytochrome f component PetA

Organism: Zostera marina
Source: MapMan bin assignment (PLAZA 5.0)

Genes assigned to this bin (1):
- Zosma70g00080

Identifier: 1.1.2.1
Parent bin: Photosynthesis > photophosphorylation > cytochrome b6/f complex
